Pathway: Galactose metabolism - Pseudanabaenococcus habilitatus
KEGG pathway synp00052
Organism: Pseudanabaenococcus habilitatus (Prokaryotes > Bacteria > Cyanobacteriota > Pseudanabaenococcus)
Genes are placed on KEGG's reference pathway by orthology. The organism may not use every step.
Class: Metabolism > Carbohydrate metabolism

## Galactose degradation, Leloir pathway, galactose => alpha-D-glucose-1P (module M00632, partly present)
1. D-Galactose => alpha-D-Galactose. Reaction R10619. No gene is listed for this step.
2. alpha-D-Galactose => alpha-D-Galactose 1-phosphate. Reaction R01092. No gene is listed for this step.
3. alpha-D-Galactose 1-phosphate + UDP-glucose <=> UDP-alpha-D-galactose + D-Glucose 1-phosphate. UDP-glucose + alpha-D-Galactose 1-phosphate <=> D-Glucose 1-phosphate + UDP-alpha-D-galactose (R00955, EC 2.7.7.12). Catalysed by UDPglucose--hexose-1-phosphate uridylyltransferase: Syn7502_03081.
4. UDP-alpha-D-galactose <=> UDP-glucose. UDP-glucose <=> UDP-alpha-D-galactose (R00291, EC 5.1.3.2). Catalysed by UDP-glucose 4-epimerase: Syn7502_03253, Syn7502_03437.

## Further reactions
  D-Tagatose 6-phosphate <=> D-Tagatose 1,6-bisphosphate. D-Tagatose 6-phosphate + ATP <=> D-Tagatose 1,6-bisphosphate + ADP (R03236, EC 2.7.1.11). Catalysed by ATP-dependent phosphofructokinase / diphosphate-dependent phosphofructokinase: Syn7502_02690.
  alpha-D-Glucose <=> alpha-D-Glucose 6-phosphate. ATP + alpha-D-Glucose <=> ADP + alpha-D-Glucose 6-phosphate (R01786, EC 2.7.1.2). Catalysed by glucokinase: Syn7502_02651.
  D-Glucose 1-phosphate <=> UDP-glucose. UTP + D-Glucose 1-phosphate <=> Diphosphate + UDP-glucose (R00289, EC 2.7.7.9). Catalysed by UTP---glucose-1-phosphate uridylyltransferase: Syn7502_00203.
